Reactions with no subsystem in Komagataella pastoris (part 11 of 11)
Subsystem of Komagataella_pastoris (Yeast-Species-GEMs, models), a genome-scale metabolic model of Komagataella pastoris. It holds 1846 reactions and 346 genes.

1680. cyclic phosphodiesterase (r_4388), EC 3.1.4.37
   H2O + 2',3'-cyclic CMP -> H+ + cytidine 2'-phosphate  (cytoplasm)
   Note: NOTES: added after the Biolog update (PR #149); rhea:41956;cytidine 2'-phosphate_P Source

1681. alpha-Methyl-D-glucoside transport via proton symport (r_4392)
   H+ [extracellular] + methyl alpha-D-glucopyranoside [extracellular] <-> H+ [cytoplasm] + methyl alpha-D-glucopyranoside [cytoplasm]
   Note: NOTES: added after the Biolog update (PR #149); seed:rxn12524;methyl alpha-D-glucopyranoside_C Source

1682. D-tagatose uptake via diffusion (r_4395)
   D-tagatose [extracellular] <-> D-tagatose [cytoplasm]
   Genes: PAS_chr1-4_0570
   Note: NOTES: added after the Biolog update (PR #149); bigg:TAGAT_Dt;D-tagatose_C Source

1683. ATP:D-tagatose 6-phosphotransferase (r_4393), EC 2.7.1.101
   ATP + D-tagatose -> ADP + H+ + D-tagatofuranose 6-phosphate  (cytoplasm)
   Note: NOTES: added after the Biolog update (PR #149); seed:rxn02094;D-tagatose_C Source

1684. Ala-Gln transport via proton symport (r_4398)
   H+ [extracellular] + Ala-Gln [extracellular] <-> H+ [cytoplasm] + Ala-Gln [cytoplasm]
   Genes: PAS_chr1-1_0287
   Note: NOTES: added after the Biolog update (PR #149); seed:rxn12568;Ala-Gln_N Source

1685. Ala-Gln transport via proton symport (r_4426)
   H+ [cytoplasm] + Ala-Gln [cytoplasm] <-> H+ [vacuole] + Ala-Gln [vacuole]
   Note: NOTES: added after the Biolog update (PR #149); seed:rxn12568;Ala-Gln_N Source

1686. cytosol nonspecific dipeptidase (r_4414), EC 3.4.13.18
   H2O + Ala-Gln -> L-glutamine + L-alanine  (vacuole)
   Note: NOTES: added after the Biolog update (PR #149); rhea:37275;Ala-Gln_N Source

1687. Maltodextrin glucosidase (maltotriose) (r_4400), EC 3.2.1.20
   H2O + alpha-maltotriose -> D-glucose + maltose  (extracellular)
   Note: NOTES: added after the Biolog update (PR #149); seed:rxn05746;alpha-maltotriose_C Source

1688. alpha-glucosidase (r_4420), EC 3.2.1.20
   H2O + turanose <-> D-fructose + D-glucose  (extracellular)
   Note: NOTES: added after the Biolog update (PR #149); sabiork:11699;turanose_C Source

1689. Ala-Thr transport via proton symport (extracellular to cytosol) (r_4402)
   H+ [extracellular] + Ala-Thr [extracellular] <-> H+ [cytoplasm] + Ala-Thr [cytoplasm]
   Genes: PAS_chr1-1_0287
   Note: NOTES: added after the Biolog update (PR #149); Ala-Thr_N Source

1690. Ala-Thr transport via proton symport (r_4401)
   H+ [cytoplasm] + Ala-Thr [cytoplasm] <-> H+ [vacuole] + Ala-Thr [vacuole]
   Note: NOTES: added after the Biolog update (PR #149); Ala-Thr_N Source

1691. Cytosol non-specific dipeptidase (r_4416), EC 3.4.13.18
   H2O + Ala-Thr -> L-alanine + L-threonine  (vacuole)
   Note: NOTES: added after the Biolog update (PR #149); rhea:37299;Ala-Thr_N Source

1692. Gly-Asn transport via proton symport (extracellular to cytosol) (r_4404)
   H+ [extracellular] + Gly-Asn [extracellular] <-> H+ [cytoplasm] + Gly-Asn [cytoplasm]
   Genes: PAS_chr1-1_0287
   Note: NOTES: added after the Biolog update (PR #149); Gly-Asn_N Source

1693. Gly-Asn transport via proton symport (r_4479)
   H+ [cytoplasm] + Gly-Asn [cytoplasm] <-> H+ [vacuole] + Gly-Asn [vacuole]
   Note: NOTES: added after the Biolog update (PR #149); Gly-Asn_N Source

1694. Cytosol non-specific dipeptidase (r_4417), EC 3.4.13.18
   H2O + Gly-Asn -> L-asparagine + L-glycine  (vacuole)
   Note: NOTES: added after the Biolog update (PR #149); rhea:37307;Gly-Asn_N Source

1695. glycerol 1-phosphate transport (r_4405)
   glycerol 1-phosphate [extracellular] <-> glycerol 1-phosphate [cytoplasm]
   Note: NOTES: added after the Biolog update (PR #149); glycerol 1-phosphate_P Source

1696. glycerol-1-phosphate phosphohydrolase (r_4435)
   H2O + glycerol 1-phosphate -> glycerol + phosphate  (cytoplasm)
   Genes: PAS_chr2-1_0016
   Note: NOTES: added after the Biolog update (PR #149); glycerol 1-phosphate_P Source

1697. D-O-Phosphoserine transport in/out via proton symport (r_4406)
   H+ [extracellular] + O-phosphonatooxy-D-serine(2-) [extracellular] <-> H+ [cytoplasm] + O-phosphonatooxy-D-serine(2-) [cytoplasm]
   Note: NOTES: added after the Biolog update (PR #149); seed:rxn05639;O-phosphonatooxy-D-serine(2-)_P Source

1698. D-O-Phosphoserine phosphohydrolase (r_4407), EC 3.1.3.3
   H2O + O-phosphonatooxy-D-serine(2-) <-> phosphate + D-Serine  (cytoplasm)
   Note: NOTES: added after the Biolog update (PR #149); rhea:24873;O-phosphonatooxy-D-serine(2-)_P Source

1699. L-alanyl-L-glutamate transport in via proton symport (r_4408)
   H+ [extracellular] + Ala-Glu [extracellular] <-> H+ [cytoplasm] + Ala-Glu [cytoplasm]
   Genes: PAS_chr1-1_0287
   Note: NOTES: added after the Biolog update (PR #149); rhea:35131;Ala-Glu_N Source

1700. L-alanyl-L-glutamate transport in via proton symport (r_4399)
   H+ [cytoplasm] + Ala-Glu [cytoplasm] <-> H+ [vacuole] + Ala-Glu [vacuole]
   Note: NOTES: added after the Biolog update (PR #149); rhea:35131;Ala-Glu_N Source

1701. L-alanyl-gamma-L-glutamate peptidase (r_4409), EC 3.4.13.18
   H2O + Ala-Glu -> L-glutamate + L-alanine  (vacuole)
   Note: NOTES: added after the Biolog update (PR #149); rhea:29335;Ala-Glu_N Source

1702. L-glutamate transport (r_1195)
   H+ [vacuole] + L-glutamate [vacuole] -> H+ [cytoplasm] + L-glutamate [cytoplasm]
   Genes: PAS_chr2-2_0465

1703. L-Cysteate transport via proton symport (r_4419)
   H+ [extracellular] + L-cysteate [extracellular] <-> H+ [cytoplasm] + L-cysteate [cytoplasm]
   Note: NOTES: added after the Biolog update (PR #149); seed:rxn12602;L-cysteate_S Source

1704. L-cysteate bisulfite-lyase (deaminating) (r_4411), EC 4.4.1.25
   H2O + L-cysteate -> ammonium + pyruvate + sulphite  (cytoplasm)
   Note: NOTES: added after the Biolog update (PR #149); rhea:13441;L-cysteate_S Source

1705. 2-Hydroxyethanesulfonate transport via proton symport (r_4421)
   H+ [extracellular] + 2-hydroxyethane-1-sulfonate [extracellular] <-> H+ [cytoplasm] + 2-hydroxyethane-1-sulfonate [cytoplasm]
   Note: NOTES: added after the Biolog update (PR #149); seed:rxn12535;2-hydroxyethane-1-sulfonate_S Source

1706. FMNH2-dependent alkanesulfonate monooxygenase (r_4432), EC 1.14.14.5
   FMNH2 + oxygen + 2-hydroxyethane-1-sulfonate -> FMN + glycolaldehyde + H+ + H2O + sulphite  (cytoplasm)
   Note: NOTES: added after the Biolog update (PR #149); rhea:29715;2-hydroxyethane-1-sulfonate_S Source

1707. 3-Oxalomalate transport via proton symport (r_4422)
   H+ [extracellular] + 3-oxalomalate(3-) [extracellular] <-> H+ [cytoplasm] + 3-oxalomalate(3-) [cytoplasm]
   Note: NOTES: added after the Biolog update (PR #149); seed:rxn12545;3-oxalomalate(3-)_C Source

1708. Gly-Gln transport via proton symport (r_4424)
   H+ [extracellular] + Gly-Gln [extracellular] <-> H+ [cytoplasm] + Gly-Gln [cytoplasm]
   Genes: PAS_chr1-1_0287
   Note: NOTES: added after the Biolog update (PR #149); seed:rxn12555;Gly-Gln_N Source

1709. Gly-Gln transport via proton symport (r_4425)
   H+ [cytoplasm] + Gly-Gln [cytoplasm] <-> H+ [vacuole] + Gly-Gln [vacuole]
   Note: NOTES: added after the Biolog update (PR #149); seed:rxn12555;Gly-Gln_N Source

1710. Cytosol non-specific dipeptidase (r_4418), EC 3.4.13.18
   H2O + Gly-Gln -> L-glutamine + L-glycine  (vacuole)
   Note: NOTES: added after the Biolog update (PR #149); rhea:37315;Gly-Gln_N Source

1711. N-Acetylmethionine transport via proton symport (r_4427)
   H+ [extracellular] + N(alpha)-acetyl-L-methionine [extracellular] <-> H+ [cytoplasm] + N(alpha)-acetyl-L-methionine [cytoplasm]
   Note: NOTES: added after the Biolog update (PR #149); seed:rxn12570;N(alpha)-acetyl-L-methionine_S Source

1712. Phosphotyrosine transport via proton symport (r_4428)
   H+ [extracellular] + O(4)-phospho-L-tyrosine [extracellular] <-> H+ [cytoplasm] + O(4)-phospho-L-tyrosine [cytoplasm]
   Note: NOTES: added after the Biolog update (PR #149); seed:rxn12580;O(4)-phospho-L-tyrosine_P Source

1713. acid phosphatase / phosphotransferase (r_4368)
   H2O + O(4)-phospho-L-tyrosine -> L-tyrosine + phosphate  (cytoplasm)
   Note: NOTES: added after the Biolog update (PR #149); rhea:30863;O(4)-phospho-L-tyrosine_P Source

1714. Ala-His transport via proton symport (r_4429)
   H+ [extracellular] + Ala-His [extracellular] <-> H+ [cytoplasm] + Ala-His [cytoplasm]
   Genes: PAS_chr1-1_0287
   Note: NOTES: added after the Biolog update (PR #149); seed:rxn12594;Ala-His_N Source

1715. Ala-His transport via proton symport (r_4430)
   H+ [cytoplasm] + Ala-His [cytoplasm] <-> H+ [vacuole] + Ala-His [vacuole]
   Note: NOTES: added after the Biolog update (PR #149); seed:rxn12594;Ala-His_N Source

1716. Cytosol non-specific dipeptidase (r_4415), EC 3.4.13.18
   H2O + Ala-His -> L-histidine + L-alanine  (vacuole)
   Note: NOTES: added after the Biolog update (PR #149); rhea:37283;Ala-His_N Source

1717. thymidine 3-monophosphate transport (r_4433)
   thymidine 3'-monophosphate [extracellular] <-> thymidine 3'-monophosphate [cytoplasm]
   Note: NOTES: added after the Biolog update (PR #149); thymidine 3'-monophosphate_P Source

1718. deoxynucleotide 3'-phosphatase (r_4413), EC 3.1.3.34
   H2O + thymidine 3'-monophosphate -> phosphate + thymidine  (cytoplasm)
   Note: NOTES: added after the Biolog update (PR #149); rhea:37247;thymidine 3'-monophosphate_P Source

1719. thymidine 5-monophosphate transport (r_4434)
   thymidine 5'-monophosphate [extracellular] <-> thymidine 5'-monophosphate [cytoplasm]
   Note: NOTES: added after the Biolog update (PR #149); thymidine 5'-monophosphate_P Source

1720. nucleotide-specific phosphatase (thymidine 5'-monophosphate) (r_4436)
   H2O + thymidine 5'-monophosphate -> phosphate + thymidine  (cytoplasm)
   Note: NOTES: added after the Biolog update (PR #149); thymidine 5'-monophosphate_P Source

1721. Gly-Glu transport via proton symport (extracellular to cytosol) (r_4437)
   H+ [extracellular] + Gly-Glu [extracellular] <-> H+ [cytoplasm] + Gly-Glu [cytoplasm]
   Genes: PAS_chr1-1_0287
   Note: NOTES: added after the Biolog update (PR #149); Gly-Glu_N Source

1722. Gly-Glu transport via proton symport (cytosol to vacuole) (r_4438)
   H+ [cytoplasm] + Gly-Glu [cytoplasm] <-> H+ [vacuole] + Gly-Glu [vacuole]
   Note: NOTES: added after the Biolog update (PR #149); Gly-Glu_N Source

1723. cytosol nonspecific dipeptidase (r_4439), EC 3.4.13.18
   H2O + Gly-Glu -> L-glutamate + L-glycine  (vacuole)
   Note: NOTES: added after the Biolog update (PR #149); rhea:36463;Gly-Glu_N Source

1724. 23cGMP transport via diffusion (extracellular to periplasm) (r_4443)
   2',3'-cyclic GMP [extracellular] <-> 2',3'-cyclic GMP [cytoplasm]
   Note: NOTES: added after the Biolog update (PR #149); seed:rxn07927;2',3'-cyclic GMP_P Source

1725. cyclic phosphodiesterase (r_4412), EC 3.1.4.37
   H2O + 2',3'-cyclic GMP -> H+ + guanosine 2'-monophosphate  (cytoplasm)
   Note: NOTES: added after the Biolog update (PR #149); rhea:37211;guanosine 2'-monophosphate_P Source

1726. D-Glycerate 2-phosphate transport in/out via proton symport (r_4444)
   H+ [extracellular] + 2-phospho-D-glyceric acid [extracellular] <-> 2-phospho-D-glyceric acid [cytoplasm] + H+ [cytoplasm]
   Note: NOTES: added after the Biolog update (PR #149); seed:rxn05474;2-phospho-D-glyceric acid_P Source

1727. 3-Phospho-D-glycerate transport in/out via proton symport (r_4445)
   H+ [extracellular] + 3-phosphonato-D-glycerate(3-) [extracellular] <-> 3-phosphonato-D-glycerate(3-) [cytoplasm] + H+ [cytoplasm]
   Note: NOTES: added after the Biolog update (PR #149); seed:rxn05479;3-phosphonato-D-glycerate(3-)_P Source

1728. D-glucose 1-phosphate transport via diffusion (r_4446)
   D-glucose 1-phosphate [extracellular] <-> D-glucose 1-phosphate [cytoplasm]
   Note: NOTES: added after the Biolog update (PR #149); seed:rxn08545;D-glucose 1-phosphate_P Source

1729. carbamoyl phosphate nuclear transport via diffusion (r_4447)
   carbamoyl phosphate [extracellular] <-> carbamoyl phosphate [cytoplasm]
   Note: NOTES: added after the Biolog update (PR #149); seed:rxn09823;carbamoyl phosphate_P Source

1730. Met-Ala transport via proton symport (extracellular to cytosol) (r_4448)
   H+ [extracellular] + Met-Ala [extracellular] <-> H+ [cytoplasm] + Met-Ala [cytoplasm]
   Genes: PAS_chr1-1_0287
   Note: NOTES: added after the Biolog update (PR #149); Met-Ala_N Source

1731. Met-Ala transport via proton symport (cytosol to vacuole) (r_4449)
   H+ [cytoplasm] + Met-Ala [cytoplasm] <-> H+ [vacuole] + Met-Ala [vacuole]
   Note: NOTES: added after the Biolog update (PR #149); Met-Ala_N Source

1732. O-Phospho-L-serine transport in via proton symport (r_4450)
   H+ [extracellular] + 3-phospho-serine [extracellular] <-> 3-phospho-serine [cytoplasm] + H+ [cytoplasm]
   Note: NOTES: added after the Biolog update (PR #149); seed:rxn05640;3-phospho-serine_P Source

1733. UMP transport (r_4454)
   UMP [extracellular] <-> UMP [cytoplasm]
   Note: NOTES: added after the Biolog update (PR #149); rhea:27926;UMP_P Source

1734. UMP transport (r_2089)
   UMP [cytoplasm] <-> UMP [nucleus]

1735. Mannose 6-phosphate transport via diffusion (extracellular to periplasm) (r_4456)
   D-mannose 6-phosphate [extracellular] <-> D-mannose 6-phosphate [cytoplasm]
   Note: NOTES: added after the Biolog update (PR #149); seed:rxn08880;D-mannose 6-phosphate_P Source

1736. O-Phosphoryl-Ethanolamine transport in via proton symport (r_4457)
   H+ [extracellular] + O-phosphoethanolamine [extracellular] <-> H+ [cytoplasm] + O-phosphoethanolamine [cytoplasm]
   Genes: PAS_chr2-1_0057 or PAS_chr2-1_0756 or PAS_chr4_0662
   Note: NOTES: added after the Biolog update (PR #149); seed:rxn05716;O-phosphoethanolamine_P Source

1737. O-phosphoethanolamine transport (r_4606)
   H+ [cytoplasm] + O-phosphoethanolamine [cytoplasm] <-> H+ [endoplasmic reticulum] + O-phosphoethanolamine [endoplasmic reticulum]
   Note: NOTES: added after Gapfilling (PR #185); MNXR135002

1738. 6-Phospho-D-gluconate transport in/out via proton symport (r_4458)
   H+ [extracellular] + 6-phospho-D-gluconate [extracellular] <-> 6-phospho-D-gluconate [cytoplasm] + H+ [cytoplasm]
   Note: NOTES: added after the Biolog update (PR #149); seed:rxn05482;6-phospho-D-gluconate_P Source

1739. ATP:D-Gluconate 6-phosphotransferase (r_4566), EC 2.7.1.12
   6-phospho-D-gluconate + ADP + H+ -> ATP + D-gluconate  (cytoplasm)
   Note: NOTES: metabolites observed in metabolomics data (PR #156)

1740. 6-phosphogluconate phosphatase (r_4567), EC 3.1.3.-, 3.1.3.2, 3.1.3.29
   6-phospho-D-gluconate -> phosphate + D-gluconate  (cytoplasm)
   Note: NOTES: metabolites observed in metabolomics data (PR #156)

1741. MAN1P transport in/out via proton symport (r_4459)
   H+ [extracellular] + D-mannose 1-phosphate [extracellular] <-> D-mannose 1-phosphate [cytoplasm] + H+ [cytoplasm]
   Note: NOTES: added after the Biolog update (PR #149); seed:rxn05609;D-mannose 1-phosphate_P Source

1742. Pyrophosphate transport in via proton symport (r_4460)
   2 H+ [extracellular] + diphosphate [extracellular] <-> diphosphate [cytoplasm] + 2 H+ [cytoplasm]
   Note: NOTES: added after the Biolog update (PR #149); seed:rxn11395;diphosphate_P Source

1743. Choline phosphate intracellular transport (r_4461)
   choline phosphate [extracellular] <-> choline phosphate [cytoplasm]
   Note: NOTES: added after the Biolog update (PR #149); bigg:CHOLPtg;choline phosphate_P Source

1744. AMP transport in/out via proton symport (r_4463)
   H+ [extracellular] + AMP [extracellular] <-> AMP [cytoplasm] + H+ [cytoplasm]
   Note: NOTES: added after the Biolog update (PR #149); seed:rxn05497;AMP_P Source

1745. 23cAMP transport via diffusion (extracellular to periplasm) (r_4464)
   2',3'-cyclic AMP [extracellular] <-> 2',3'-cyclic AMP [cytoplasm]
   Note: NOTES: added after the Biolog update (PR #149); seed:rxn07925;2',3'-cyclic AMP_P Source

1746. Adenosine- 2'-Monophosphate transport in via proton symport (r_4465)
   H+ [extracellular] + adenosine 2'-phosphate [extracellular] <-> adenosine 2'-phosphate [cytoplasm] + H+ [cytoplasm]
   Note: NOTES: added after the Biolog update (PR #149); seed:rxn05721;CMP_P Source

1747. alkaline phosphatase (r_4495), EC 3.1.3.-
   adenosine 2'-phosphate + H2O -> adenosine + phosphate  (cytoplasm)
   Note: NOTES: added after the Biolog update (PR #149); rhea:37343;adenosine 2'-phosphate_P Source

1748. CMP transport in/out via proton symport (r_4466)
   H+ [extracellular] + CMP [extracellular] <-> CMP [cytoplasm] + H+ [cytoplasm]
   Note: NOTES: added after the Biolog update (PR #149); seed:rxn05525;CMP_P Source

1749. D-glucosamine transport via diffusion (extracellular to periplasm) (r_4467)
   D-Glucosamine [extracellular] <-> D-Glucosamine [cytoplasm]
   Note: NOTES: added after the Biolog update (PR #149); seed:rxn08593;D-Glucosamine_C Source

1750. 2-deoxy-D-ribose transport (r_4468)
   2-deoxy-D-ribose [extracellular] <-> 2-deoxy-D-ribose [cytoplasm]
   Genes: PAS_chr1-4_0570
   Note: NOTES: added after the Biolog update (PR #149); 2-deoxy-D-ribose_C Source

1751. L-Citrulline transport in via proton symport (r_4469)
   H+ [extracellular] + L-citrulline [extracellular] <-> H+ [cytoplasm] + L-citrulline [cytoplasm]
   Genes: PAS_chr1-1_0030 or PAS_chr1-1_0203
   Note: NOTES: added after the Biolog update (PR #149); seed:rxn05674;L-citrulline_N Source

1752. Ala-Leu transport via proton symport (extracellular to cytosol) (r_4471)
   H+ [extracellular] + Ala-Leu [extracellular] <-> H+ [cytoplasm] + Ala-Leu [cytoplasm]
   Genes: PAS_chr1-1_0287
   Note: NOTES: added after the Biolog update (PR #149); Ala-Leu_N Source

1753. Ala-Leu transport via proton symport (cytosol to vacuole) (r_4472)
   H+ [cytoplasm] + Ala-Leu [cytoplasm] <-> H+ [vacuole] + Ala-Leu [vacuole]
   Note: NOTES: added after the Biolog update (PR #149); Ala-Leu_N Source

1754. L-alanylglycine transport via proton antiport (r_4473)
   H+ [extracellular] + Ala-Gly [extracellular] <-> H+ [cytoplasm] + Ala-Gly [cytoplasm]
   Genes: PAS_chr1-1_0287
   Note: NOTES: added after the Biolog update (PR #149); seed:rxn12625;Ala-Gly_N Source

1755. L-alanylglycine transport via proton antiport (r_4474)
   H+ [cytoplasm] + Ala-Gly [cytoplasm] <-> H+ [vacuole] + Ala-Gly [vacuole]
   Note: NOTES: added after the Biolog update (PR #149); seed:rxn12625;Ala-Gly_N Source

1756. N-acetyl-L-glutamate transport (r_4475)
   N-acetyl-L-glutamate [extracellular] <-> N-acetyl-L-glutamate [cytoplasm]
   Note: NOTES: added after the Biolog update (PR #149); N-acetyl-L-glutamate_N Source

1757. N-acetyl-L-glutamate transport (r_4476)
   N-acetyl-L-glutamate [cytoplasm] <-> N-acetyl-L-glutamate [mitochondrion]
   Note: NOTES: added after the Biolog update (PR #149); N-acetyl-L-glutamate_N Source

1758. Lipoamide transport via proton symport (r_4477)
   H+ [extracellular] + lipoamide [extracellular] <-> H+ [cytoplasm] + lipoamide [cytoplasm]
   Note: NOTES: added after the Biolog update (PR #149); seed:rxn12577;lipoamide_S Source

1759. Hydrogen sulfide oxidation (r_4481)
   hydrogen sulfide + 2 oxygen -> H+ + sulphate  (cytoplasm)
   Note: NOTES: added after the Biolog update (PR #149); general sulfur metabolism_S Source

1760. 4-Hydroxyphenylpyruvate:oxygen oxidoreductase (hydroxylating,decarboxylating) (r_4485), EC 1.13.11.27
   3-(4-hydroxyphenyl)pyruvate + oxygen -> CO2 + homogentisate  (cytoplasm)
   Genes: PAS_chr4_0335
   Note: NOTES: added after the Biolog update (PR #149); rhea:16189;L-tyrosine_N Source

1761. Acetoacetate transport via diffusion (r_4493)
   acetoacetate [extracellular] <-> acetoacetate [cytoplasm]
   Genes: PAS_chr2-2_0065
   Note: NOTES: added after the Biolog update (PR #149); rhea:29751;acetoacetate_C Source

1762. Dihydroxy-acid dehydratase, mitochondrial (r_4577)
   3-methyl-2-oxobutanoate -> 3-hydroxy-3-methyl-2-oxobutanoate  (cytoplasm)
   Note: NOTES: metabolites observed in metabolomics data (PR #156)

1763. Ketol-acid reductoisomerase, mitochondrial (r_4578)
   NADPH + 2-acetyllactic acid -> H+ + NADP(+) + 3-hydroxy-3-methyl-2-oxobutanoate  (cytoplasm)
   Note: NOTES: metabolites observed in metabolomics data (PR #156)

1764. stachyose synthase (r_4586), EC 2.4.1.-
   sucrose + stachyose -> 2 raffinose  (cytoplasm)
   Note: NOTES: metabolites observed in metabolomics data (PR #156)

1765. Ca(2+) transport (r_4587)
   H+ [extracellular] + Ca(2+) [extracellular] <-> H+ [cytoplasm] + Ca(2+) [cytoplasm]
   Genes: PAS_chr3_0971
   Note: NOTES:added for BiomassUpdate (PR #174)

1766. Calcium-transporting ATPase 2 (EC 3.6.3.8) (Vacuolar Ca(2+)-ATPase) (r_4237)
   H2O [vacuole] + Ca(2+) [cytoplasm] + ATP [vacuole] -> H+ [vacuole] + phosphate [vacuole] + Ca(2+) [vacuole] + ADP [vacuole]
   Genes: PAS_chr1-1_0117
   Note: NOTES: added after new annotation (PR #142)

1767. Calcium-transporting ATPase 2 (EC 3.6.3.8) (Golgi Ca(2+)-ATPase) (r_4238)
   H2O [Golgi] + Ca(2+) [cytoplasm] + ATP [Golgi] -> H+ [Golgi] + phosphate [Golgi] + Ca(2+) [Golgi] + ADP [Golgi]
   Genes: PAS_chr1-4_0325
   Note: NOTES: added after new annotation (PR #142)

1768. Cu2(+) transport (r_4589)
   H+ [extracellular] + Cu2(+) [extracellular] <-> H+ [cytoplasm] + Cu2(+) [cytoplasm]
   Genes: PAS_chr3_0971
   Note: NOTES:added for BiomassUpdate (PR #174)

1769. Copper-transporting ATPase (EC 3.6.3.54) (Cu(2+)-ATPase) (r_4334)
   ATP [cytoplasm] + H2O [cytoplasm] + Cu2(+) [cytoplasm] -> ADP [cytoplasm] + H+ [cytoplasm] + phosphate [cytoplasm] + Cu2(+) [Golgi]
   Genes: PAS_chr2-1_0813
   Note: NOTES: added after new annotation (PR #142)

1770. Mn(2+) transport (r_4590)
   H+ [extracellular] + Mn(2+) [extracellular] <-> H+ [cytoplasm] + Mn(2+) [cytoplasm]
   Genes: PAS_chr1-1_0030 or PAS_chr1-1_0203
   Note: NOTES:added for BiomassUpdate (PR #174)

1771. Manganese-transporting ATPase 1 (EC 3.6.3.-) (r_4181)
   ATP [cytoplasm] + H2O [cytoplasm] + Mn(2+) [cytoplasm] <-> ADP [cytoplasm] + H+ [cytoplasm] + phosphate [cytoplasm] + Mn(2+) [endoplasmic reticulum]
   Genes: PAS_chr3_0368 or PAS_chr2-1_0149
   Note: NOTES: added after new annotation (PR #142)

1772. Zn(2+) transport (r_4591)
   H+ [extracellular] + Zn(2+) [extracellular] <-> H+ [cytoplasm] + Zn(2+) [cytoplasm]
   Genes: PAS_chr4_0516
   Note: NOTES:added for BiomassUpdate (PR #174)

1773. Mg(2+) transport (r_4592)
   H+ [extracellular] + Mg(2+) [extracellular] <-> H+ [cytoplasm] + Mg(2+) [cytoplasm]
   Genes: PAS_chr1-1_0030 or PAS_chr1-4_0096 or PAS_chr1-1_0203 or PAS_chr2-2_0005
   Note: NOTES:added for BiomassUpdate (PR #174)

1774. Magnesium transporter MRS2, mitochondrial (RNA-splicing protein MRS2) (r_4327)
   Mg(2+) [cytoplasm] <-> Mg(2+) [mitochondrion]
   Genes: PAS_chr3_0706
   Note: NOTES: added after new annotation (PR #142)

1775. 3-(4-hydroxyphenyl)pyruvate transport (r_4601)
   3-(4-hydroxyphenyl)pyruvate [cytoplasm] + H+ [cytoplasm] <-> 3-(4-hydroxyphenyl)pyruvate [peroxisome] + H+ [peroxisome]
   Note: NOTES: added after Gapfilling (PR #185); MNXR94845

1776. farnesyl diphosphate transport (r_4604)
   farnesyl diphosphate [cytoplasm] <-> farnesyl diphosphate [lipid particle]
   Note: NOTES: added after Gapfilling (PR #185); MNXR99646

1777. nicotinate transport (r_4605)
   H+ [cytoplasm] + nicotinate [cytoplasm] <-> H+ [mitochondrion] + nicotinate [mitochondrion]
   Note: NOTES: added after Gapfilling (PR #185); MNXR101858

1778. phosphate transport (r_4607)
   phosphate [cytoplasm] <-> phosphate [Golgi]
   Note: NOTES: added after Gapfilling (PR #185); MNXR102871

1779. UDP transport (r_4609)
   UDP [cytoplasm] <-> UDP [Golgi]
   Note: NOTES: added after Gapfilling (PR #185); MNXR105076

1780. UDP transport (r_4610)
   UDP [cytoplasm] <-> UDP [nucleus]
   Note: NOTES: added after Gapfilling (PR #185); MNXR105076

1781. (R)-acetoin transport (r_4614)
   (R)-acetoin [cytoplasm] + H+ [cytoplasm] <-> H+ [nucleus] + (R)-acetoin [nucleus]
   Note: NOTES: added after Gapfilling (PR #185); MNXR95426

1782. ATP transport (r_4619), EC 2.7.4.6
   ATP [cytoplasm] + ADP [vacuole] <-> ADP [cytoplasm] + ATP [vacuole]
   Note: NOTES: added after Gapfilling (PR #185); MNXR96123

1783. hydrogen sulfide transport (r_4622)
   hydrogen sulfide [cytoplasm] <-> hydrogen sulfide [mitochondrion]
   Note: NOTES: added after Gapfilling (PR #185); MNXR100494

1784. ATP transport (r_4624), EC 2.7.4.6
   ATP [cytoplasm] + ADP [endoplasmic reticulum membrane] <-> ADP [cytoplasm] + ATP [endoplasmic reticulum membrane]
   Note: NOTES: added after Gapfilling (PR #185); MNXR96123

1785. UDP-D-glucose transport (r_4627)
   UDP-D-glucose [cytoplasm] <-> UDP-D-glucose [endoplasmic reticulum]
   Note: NOTES: added after Gapfilling (PR #185); MNXR105071

1786. urate:oxygen oxidoreductase (r_4657), EC 1.7.3.3
   H2O + oxygen + urate -> hydrogen peroxide + 5-hydroxyisourate  (cytoplasm)
   Genes: PAS_chr2-2_0278

1787. 5-hydroxyisourate amidohydrolase (r_4817), EC 3.5.2.17
   H2O + 5-hydroxyisourate -> H+ + 5-hydroxy-2-oxo-4-ureido-2,5-dihydro-1H-imidazole-5-carboxylate  (cytoplasm)
   Genes: PAS_chr1-4_0329

1788. Tyramine:oxygen oxidoreductase(deaminating)(flavin-containing) (r_4673), EC 1.4.3.21, 1.4.3.4, 1.4.9.2, 1.4.99.4
   H2O + oxygen + tyramine -> ammonium + hydrogen peroxide + (4-hydroxyphenyl)acetaldehyde  (cytoplasm)
   Genes: PAS_chr1-4_0442 or PAS_chr4_0621 or PAS_chr2-1_0307

1789. Phenethylamine:oxygen oxidoreductase (deaminating) (r_4674), EC 1.4.3.21, 1.4.3.4, 1.4.3.6
   H2O + oxygen + phenylethylamine -> ammonium + hydrogen peroxide + phenylacetaldehyde  (cytoplasm)
   Genes: PAS_chr1-4_0442 or PAS_chr4_0621 or PAS_chr2-1_0307

1790. phenylacetaldehyde transport (r_2002)
   phenylacetaldehyde [cytoplasm] <-> phenylacetaldehyde [extracellular]

1791. phenylacetaldehyde transport (r_2003)
   phenylacetaldehyde [cytoplasm] <-> phenylacetaldehyde [mitochondrion]

1792. "4-(2-Aminoethyl)-1,2-benzenediol:oxygen oxidoreductase(deaminating)(flavin-containing)" (r_4676), EC 1.4.3.21, 1.4.3.4, 1.4.9.2, 1.4.99.4
   H2O + oxygen + dopamine -> ammonium + hydrogen peroxide + 3,4-dihydroxyphenylacetaldehyde  (cytoplasm)
   Genes: PAS_chr1-4_0442 or PAS_chr4_0621 or PAS_chr2-1_0307

1793. propan-2-ol:D+ oxidoreductase (r_4693), EC 1.1.1.-
   NAD + propan-2-ol <-> H+ + NADH + acetone  (cytoplasm)
   Genes: PAS_chr2-1_0313

1794. Tryptamine:oxygen oxidoreductase(deaminating) (r_4744), EC 1.4.3.22, 1.4.3.4, 1.4.3.6
   H2O + oxygen + tryptamine -> ammonium + hydrogen peroxide + indol-3-ylacetaldehyde  (cytoplasm)
   Genes: PAS_chr4_0621 or PAS_chr2-1_0307

1795. indole-3-acetaldehyde transport (r_1844)
   indol-3-ylacetaldehyde [cytoplasm] <-> indol-3-ylacetaldehyde [mitochondrion]

1796. indole-3-acetaldehyde transport (r_1845)
   indol-3-ylacetaldehyde [cytoplasm] <-> indol-3-ylacetaldehyde [extracellular]

1797. Indole-3-acetaldehyde:NAD+ oxidoreductase (r_4294), EC 1.2.1.3
   H2O + indol-3-ylacetaldehyde + NAD -> 2 H+ + indole-3-acetate + NADH  (cytoplasm)
   Genes: PAS_chr1-4_0064
   Note: NOTES: added after new annotation (PR #142)

1798. "Phenylpyruvate:oxygen oxidoreductase (hydroxylating,decarboxylating)" (r_4792), EC 1.13.11.27
   oxygen + enol-phenylpyruvate -> CO2 + (2-hydroxyphenyl)acetate  (cytoplasm)
   Genes: PAS_chr4_0335

1799. "phenylacetate,[reduced DPH---hemoprotein reductase]:oxygen oxidoreductase (2-hydroxylating)" (r_4659), EC 1.14.13.-
   H2O + NAD + (2-hydroxyphenyl)acetate -> H+ + NADH + oxygen + phenylacetic acid  (cytoplasm)
   Genes: PAS_chr3_0864

1800. "salicylate,DH:oxygen oxidoreductase (1-hydroxylating, decarboxylating)" (r_4838), EC 1.14.13.1
   2 H+ + NADH + oxygen + salicylate -> CO2 + H2O + NAD + catechol  (cytoplasm)
   Genes: PAS_chr3_0010 or PAS_chr3_0010 or PAS_chr3_0013

1801. D-Aspartate:oxygen oxidoreductase (deaminating) (r_4845), EC 1.4.3.1, 1.4.3.15
   H2O + oxygen + D-aspartate -> ammonium + hydrogen peroxide + oxaloacetate  (cytoplasm)
   Genes: PAS_chr3_0406

1802. L-galactonate hydro-lyase (2-dehydro-3-deoxy-L-galactonate-forming) (r_4849), EC 4.2.1.146
   L-galactonate -> H2O + 2-dehydro-3-deoxy-L-galactonate  (cytoplasm)
   Genes: PAS_chr4_0572

1803. L-rhamnofuranose:D+ 1-oxidoreductase (r_4879), EC 1.1.1.173
   NAD + L-rhamnofuranose <-> H+ + NADH + L-rhamnono-1,4-lactone  (cytoplasm)
   Genes: PAS_chr4_0338

1804. "L-rhamno-1,4-lactone lactonohydrolase" (r_4846), EC 3.1.1.65
   H2O + L-rhamnono-1,4-lactone -> H+ + L-rhamnonate  (cytoplasm)
   Genes: PAS_chr4_0339

1805. L-Rhamnonate hydro-lyase (r_4803), EC 4.2.1.90
   L-rhamnonate -> H2O + 2-dehydro-3-deoxy-L-rhamnonate  (cytoplasm)
   Genes: PAS_chr4_0338

1806. palmitoyl-CoA hydrolase (r_4910), EC 3.1.2.2, 3.1.2.22
   H2O + palmitoyl-CoA -> CoA + H+ + palmitate  (cytoplasm)
   Genes: PAS_chr2-2_0107

1807. 1H-Imidazole-4-ethanamine:oxygen oxidoreductase (deaminating) (copper-containing) (r_4913), EC 1.4.3.22, 1.4.3.6
   H2O + oxygen + histamine -> ammonium + hydrogen peroxide + Imidazole-4-acetaldehyde  (cytoplasm)
   Genes: PAS_chr4_0621 or PAS_chr2-1_0307

1808. Imidazole acetaldehyde:NAD+ oxidoreductase (r_4299), EC 1.2.1.3
   H2O + NAD + Imidazole-4-acetaldehyde <-> H+ + NADH + Imidazole-4-acetate  (cytoplasm)
   Genes: PAS_chr1-4_0064
   Note: NOTES: added after new annotation (PR #142)

1809. MNXR100447 (r_4950)
   ATP [cytoplasm] + glutathione [extracellular] + H2O [cytoplasm] -> ADP [cytoplasm] + glutathione [cytoplasm] + H+ [cytoplasm] + phosphate [cytoplasm]
   Genes: PAS_chr3_0858 or PAS_chr2-1_0050

1810. MNXR97026 (r_4995), EC 3.6.3.21
   ATP [cytoplasm] + H2O [cytoplasm] + L-cysteine [extracellular] -> ADP [cytoplasm] + H+ [cytoplasm] + L-cysteine [cytoplasm] + phosphate [cytoplasm]
   Genes: PAS_chr3_0858 or PAS_chr2-1_0050

1811. cellobiose glucohydrolase (r_5045), EC 1.3.1.21
   H2O + beta-cellobiose <-> 2 beta-D-Glucose  (cytoplasm)
   Genes: PAS_chr4_0013 or PAS_chr2-2_0498

1812. methylamine:oxygen oxidoreductase (deaminating) (copper-containing) (r_5091), EC 1.1.1.146, 1.1.1.184, 1.3.1.20
   H2O + oxygen + methylamine -> ammonium + formaldehyde + hydrogen peroxide  (cytoplasm)
   Genes: PAS_chr1-4_0442 or PAS_chr4_0621 or PAS_chr2-1_0307

1813. dihydrofolate reductase (r_0344), EC 1.5.1.3
   dihydrofolic acid + H+ + NADPH -> NADP(+) + THF  (cytoplasm)
   Genes: PAS_chr3_0996
   Note: NOTES: added after Gapfilling;

1814. (S)-dihydroorotate:quinone oxidoreductase (r_5193), EC 1.3.5.2
   (S)-dihydroorotate [cytoplasm] + ubiquinone-6 [mitochondrion] <-> ubiquinol-6 [mitochondrion] + orotate [cytoplasm]
   Genes: PAS_chr2-2_0021
   Note: NOTES: added after Gapfilling;

1815. orotate phosphoribosyltransferase (r_0820), EC 2.4.2.10
   diphosphate + orotidine 5'-(dihydrogen phosphate) <-> PRPP + orotate  (cytoplasm)
   Note: NOTES: added after Gapfilling;

1816. PRPP transport (r_2023)
   PRPP [cytoplasm] <-> PRPP [mitochondrion]

1817. NADH:ubiquinone oxidoreductase(with proton pump) (r_5195), EC 7.1.1.2
   2.1394 H+ [mitochondrion] + NADH [cytoplasm] + ubiquinone-6 [mitochondrion] -> 1.1394 H+ [cytoplasm] + NAD [cytoplasm] + ubiquinol-6 [mitochondrion]
   Genes: PAS_chr2-2_0131 and PAS_chr4_0142 and PAS_chr3_1188 and PAS_chr1-3_0210 and PAS_chr2-1_0456 and PAS_chr2-2_0235 and PAS_chr3_0585 and PAS_chr4_0120 and PAS_chr2-2_0169 and PAS_chr2-2_0035 and PAS_chr3_0808 and PAS_chr2-1_0359 and PAS_chr1-4_0039 and PAS_chr4_0355 and PAS_chr2-2_0366 and PAS_chr3_1119 and PAS_chr1-4_0371 and PAS_chr3_0619 and PAS_chr4_0535 and PAS_chr1-4_0575
   Note: NOTES: added after Gapfilling;

1818. ornithine transport (r_1237)
   H+ [cytoplasm] + ornithine [mitochondrion] -> H+ [mitochondrion] + ornithine [cytoplasm]
   Note: NOTES: added after Gapfilling;

1819. MNXR121148 (r_5198)
   H+ + NADH + D-erythrulose <-> NAD + erythritol  (cytoplasm)
   Genes: PAS_chr4_0988
   Note: NOTES: added after Gapfilling;

1820. TRANS-RXNAVI-26524.ce.brachyexp.ERYTHRITOL_ERYTHRITOL (r_5201)
   H+ [cytoplasm] + erythritol [cytoplasm] <-> H+ [extracellular] + erythritol [extracellular]
   Note: NOTES: added after Gapfilling;

1821. ATP:D-erythrulose 4-phosphotransferase (r_5199), EC 2.7.1.210
   ATP + D-erythrulose -> ADP + H+ + D-erythrulose 4-phosphate  (cytoplasm)
   Genes: PAS_chr3_0841
   Note: NOTES: added after Gapfilling;

1822. TRANS-RXNAVI-26524.ce.brachyexp.MANNITOL_MANNITOL (r_5206)
   H+ [cytoplasm] + Mannitol [cytoplasm] <-> H+ [extracellular] + Mannitol [extracellular]
   Note: NOTES: added after Gapfilling;

1823. nitrite transport via diffusion (extracellular to periplasm) (r_5209)
   Nitrite [extracellular] -> Nitrite [cytoplasm]
   Note: NOTES: added after Gapfilling;

1824. Propane-1,2-diol transport via proton symport (r_5221)
   H+ [cytoplasm] + propane-1,2-diol [cytoplasm] <-> H+ [extracellular] + propane-1,2-diol [extracellular]
   Note: NOTES: added after Gapfilling;

1825. MNXR96760 (r_5222)
   beta-cellobiose [cytoplasm] <-> beta-cellobiose [extracellular]
   Note: NOTES: added after Gapfilling;

1826. acetyl-CoA:acetoin O-acetyltransferase (r_5223), EC 2.3.1.190
   (R)-acetoin + CoA + NAD -> acetaldehyde + acetyl-CoA + H+ + NADH  (cytoplasm)
   Note: NOTES: added after Gapfilling;

1827. TRANS-RXN-24.cp (r_5224)
   H+ [cytoplasm] + lactose [cytoplasm] <-> H+ [extracellular] + lactose [extracellular]
   Note: NOTES: added after Gapfilling;

1828. D-gluconate:NADP+ 2-oxidoreductase (r_5225), EC 1.1.1.215
   H+ + NADPH + 2-dehydro-D-gluconate -> NADP(+) + D-gluconate  (cytoplasm)
   Note: NOTES: added after Gapfilling;

1829. 2-ketogluconate transporter (r_5226)
   H+ [cytoplasm] + 2-dehydro-D-gluconate [cytoplasm] <-> H+ [extracellular] + 2-dehydro-D-gluconate [extracellular]
   Note: NOTES: added after Gapfilling;

1830. MNXR117337 (r_4983), EC 1.1.1.12
   NAD + galactitol <-> H+ + NADH + L-xylo-3-hexulose  (cytoplasm)
   Genes: PAS_chr1-1_0490
   Note: NOTES: added after Gapfilling;

1831. catalase (r_0255), EC 1.11.1.6
   2 hydrogen peroxide -> 2 H2O + oxygen  (cytoplasm)
   Genes: PAS_chr2-2_0131
   Note: NOTES: added after Gapfilling;

1832. deoxyhypusine synthase, cytosolic/mitochondrial (r_0331), EC 2.5.1.46
   H2O [cytoplasm] + spermidine [cytoplasm] + ubiquinone-6 [mitochondrion] -> 4-aminobutanal [cytoplasm] + trimethylenediamine [cytoplasm] + ubiquinol-6 [mitochondrion]
   Genes: PAS_chr1-3_0212

1833. 4-aminobutanal transport (r_1607)
   4-aminobutanal [cytoplasm] <-> 4-aminobutanal [mitochondrion]

1834. 4-aminobutanal:NAD+ 1-oxidoreductase; 4-aminobutyraldehyde:NAD+ oxidoreductase (r_4293), EC 1.2.1.3
   4-aminobutanal + H2O + NAD -> gamma-aminobutyrate + 2 H+ + NADH  (cytoplasm)
   Genes: PAS_chr1-4_0064
   Note: NOTES: added after new annotation (PR #142)

1835. primary-amine oxidase (r_4675), EC 1.4.3.21, 1.4.3.22
   H2O + oxygen + trimethylenediamine -> 3-aminopropanal + ammonium + hydrogen peroxide  (cytoplasm)
   Genes: PAS_chr1-4_0442 or PAS_chr4_0621 or PAS_chr2-1_0307

1836. putrescine excretion (r_1250)
   putrescine [cytoplasm] -> putrescine [extracellular]
   Genes: PAS_chr2-2_0101 Closed in the default model.

1837. putrescine transport (r_1251)
   H+ [cytoplasm] + putrescine [extracellular] <-> H+ [extracellular] + putrescine [cytoplasm]
   Genes: PAS_chr1-4_0194 or PAS_chr4_0836

1838. putrescine transport (r_1252)
   H+ [vacuole] + putrescine [cytoplasm] <-> H+ [cytoplasm] + putrescine [vacuole]
   Genes: PAS_chr1-4_0194 or PAS_chr4_0836

1839. Putrescine:oxygen oxidoreductase (deaminating) (r_4909), EC 1.4.3.10, 1.4.3.22, 1.4.3.6
   H2O + oxygen + putrescine -> 4-aminobutanal + ammonium + hydrogen peroxide  (cytoplasm)
   Genes: PAS_chr4_0621 or PAS_chr2-1_0307

1840. spermidine excretion (r_1259)
   spermidine [cytoplasm] -> spermidine [extracellular]
   Genes: PAS_chr2-2_0101 Closed in the default model.

1841. spermidine transport (r_1260)
   H+ [cytoplasm] + spermidine [extracellular] <-> H+ [extracellular] + spermidine [cytoplasm]
   Genes: PAS_chr1-1_0030 or PAS_chr3_0848 or PAS_chr1-4_0194 or PAS_chr1-1_0203 or PAS_chr4_0836 or PAS_chr2-1_0055

1842. spermidine transport (r_1261)
   H+ [vacuole] + spermidine [cytoplasm] <-> H+ [cytoplasm] + spermidine [vacuole]
   Genes: PAS_chr1-4_0194 or PAS_chr4_0836

1843. pyridoxamine kinase (r_2026)
   ATP + pyridoxamine -> ADP + H+ + pyridoxamine 5'-phosphate  (cytoplasm)

1844. pyridoxamine phosphatase (r_2027)
   H2O + pyridoxamine 5'-phosphate -> phosphate + pyridoxamine  (cytoplasm)

1845. palmitoyl-CoA hydrolase (r_4583), EC 3.1.2.-, 3.1.2.2
   H2O + trans-2,cis-9-octadecadienoyl-CoA -> CoA + H+ + (9Z,12Z)-octadecadienoate  (cytoplasm)
   Note: NOTES: metabolites observed in metabolomics data (PR #156)

1846. long-chain-fatty-acid---CoA ligase (r_4584), EC 6.2.1.3
   ATP + CoA + (9Z,12Z)-octadecadienoate -> AMP + diphosphate + trans-2,cis-9-octadecadienoyl-CoA  (cytoplasm)
   Note: NOTES: metabolites observed in metabolomics data (PR #156)